# Multi-process regulation > Programmed Cell Death (PCD) system

Organism: Micromonas commoda
Source: MapMan bin assignment (PLAZA 5.0)

Multi-process regulation > Programmed Cell Death (PCD) system > PCD regulatory factor (ILP) (1):
MCO05G738

Multi-process regulation > Programmed Cell Death (PCD) system > CPR5-CKI signalling pathway (1):
MCO05G196

Identifier: 27.2
Parent bin: Multi-process regulation
Child terms with annotated genes: Multi-process regulation > Programmed Cell Death (PCD) system > PCD regulatory factor (ILP) (1); Multi-process regulation > Programmed Cell Death (PCD) system > CPR5-CKI signalling pathway (1)
